1769779.3 (emmamglass/ProbioticsAndWomensHealth): Geraniol degradation
Organism: Microbulbifer aggregans
9 reactions and 13 genes.
The model file names no subsystems; reactions are grouped by the subsystem or pathway that their identifiers have in BiGG, VMH, KEGG or MetaCyc, so a group may be only a fragment of its pathway.
The model names genes by KEGG entries, such as micc:AUP74_01239. These are probably homologs, not this organism's own genes.

- 3-Hydroxy-3-(4-methylpent-3-en-1-yl)glutaryl-CoA <-> 7-Methyl-3-oxo-6-octenoyl-CoA + Acetate in the cytosol. 3-Hydroxy-3-(4-Methylpent-3-En-1-Yl)Glutaryl-Coa Acetate-Lyase (7-Methyl-3-Oxooct-6-Enoyl-Coa-Forming) (EC 4.1.3.26, 4.1.3.4), encoded by micc:AUP74_01239 or micc:AUP74_02917 or micc:AUP74_02939.
- CoA + 7-Methyl-3-oxo-6-octenoyl-CoA <-> 5-Methylhex-4-enoyl-CoA + Acetyl-CoA in the cytosol. 7-methyl-3-oxo-6-octenoyl-CoA:acetyl-CoA C-acyltransferase (EC 2.3.1.-, 2.3.1.16), encoded by micc:AUP74_02258.
- CoA + 5-Methyl-3-oxo-4-hexenoyl-CoA <-> Acetyl-CoA + Dimethylacryloyl-CoA in the cytosol. 3-methylcrotonyl-CoA:acetyl-CoA C-acyltransferase (EC 2.3.1.-, 2.3.1.16), encoded by micc:AUP74_02258.
- (2E)-5-Methylhexa-2,4-dienoyl-CoA + H2O <-> 3-Hydroxy-5-methylhex-4-enoyl-CoA in the cytosol. 3-hydroxy-5-methylhex-4-enoyl-CoA hydro-lyase (EC 4.2.1.-, 4.2.1.17), encoded by anx:ACH33_09500 or micc:AUP74_00506 or micc:AUP74_02257 or micc:AUP74_03056.
- NAD + 3-Hydroxy-5-methylhex-4-enoyl-CoA <-> 5-Methyl-3-oxo-4-hexenoyl-CoA + NADH + H+ in the cytosol. 3-hydroxy-5-methylhex-4-enoyl-CoA:NAD+ oxidoreductase (EC 1.1.1.35), encoded by micc:AUP74_00506 or micc:AUP74_02257.
- Geranoyl-CoA + ATP + H2CO3 -> Isohexenyl-glutaconyl-CoA + ADP + Phosphate + H+ in the cytosol. geranoyl-CoA:carbon-dioxide ligase (ADP-forming) (EC 6.4.1.5), encoded by micc:AUP74_02722 or micc:AUP74_02725.
- 3-Hydroxy-3-(4-methylpent-3-en-1-yl)glutaryl-CoA <-> Isohexenyl-glutaconyl-CoA + H2O in the cytosol. 3-(4-Methylpent-3-en-1-yl)-pent-2-enedioyl-CoA hydro-lyase (EC 4.2.1.57), encoded by micc:AUP74_02724.
- (R)-(+)-Citronellal + H2O + NAD <-> Citronellate + NADH + 2 H+ in the cytosol. rxn07876 (EC 1.2.1.-), encoded by micc:AUP74_00644 or micc:AUP74_02721.
- (S)-(-)-Citronellal + H2O + NAD <-> NADH + 2 H+ + Citronellate in the cytosol. rxn07885 (EC 1.2.1.-), encoded by micc:AUP74_00644 or micc:AUP74_02721.

Genes: micc:AUP74_01239, micc:AUP74_02917, micc:AUP74_02939, anx:ACH33_09500, micc:AUP74_00506, micc:AUP74_02257, micc:AUP74_03056, micc:AUP74_02722, micc:AUP74_02725, micc:AUP74_02724, micc:AUP74_02258, micc:AUP74_00644, micc:AUP74_02721